plant sterol biosynthesis II

Organism: Carica papaya
Source: PapayaCyc enzyme list, placed on PMN pathways by enzyme name (computationally predicted pathway/genome database)

Identifier: PWY-6663
Synonyms: cholesterol biosynthesis IV (plants)
Pathway class: Triterpenoid Biosynthesis; Sterol Biosynthesis
Sub-pathways: epoxysqualene biosynthesis
Linked pathways: (2E,6E)-farnesyl diphosphate -> trans, trans-farnesyl diphosphate biosynthesis
Evidence in the reference record: computational

Summary (from the reference record of this pathway):
General Background Sterols are isoprenoid-derived molecules that have essential functions in eukaryotes in general, and in higher plants in particular. In vertebrates cholesterol is by far the major sterol, whereas a mixture of various sterols is present in higher plants: sitosterol (usually predominant), stigmasterol, campesterol, isofucosterol, brassicasterol and cholesterol. Sterols are present in three forms: free sterols (the major form with a free 3β-hydroxyl), steryl esters and steryl glucosides. Free sterols are integral components of the membrane lipid bilayer and thus interact with some molecular species of phosphoglycero(sphingo) lipids. The extent of this interaction plays a functional role in the regulation of membrane fluidity and permeability. Sterols have also been shown to play important roles in embryonic development of vertebrates and the formation of membrane microdomains (rafts), which may constitute signaling centers for multiple pathways [PMID 11278759]. Finally, sterols are precursors of compounds with a high physiological activity such as brassinosteroids, an important class of plant hormones involved in growth and development [PMID 8602526], ecdysteroids in invertebrates [PMID 7791536] and plants, and antheridiol and oogoniols, sexual pheromones of aquatic fungi belonging to the saprolegniale class [PMID 1913877]. In plants: There is evidence that cholesterol is made in small amounts in Arabidopsis [PMID 12215500, 11319028] and pea [PMID 10198111] under normal conditions, though it may be present at higher levels in some members of the Solanaceae family [PMID 15377227, 12692338], such as potato [PMID 12692338]. In Arabidopsis this level rises when upstream enzymatic activities are disrupted [PMID 12215500, 11319028, 15078327, 12100483]. While our knowledge of the major sterol biosynthesis pathway in plants (see plant sterol biosynthesis I) has benefitted greatly from the study of Arabidopsis thaliana and the accumulated intermediates that form when key biosynthetic enzymes are inactivated through mutation, this research has not fully clarified the path of cholesterol biosynthesis in this species. Similar questions remain about the biosynthesis of cholesterol in other plant species. For example, alternative pathways that utilize lanosterol may exist [PMID 19139393]. However, the steps depicted in this pathway involve the same sequence of enzymatic modifications described in plant sterol biosynthesis I and may involve many of the same enzymes.

Reactions in order:
[epoxysqualene biosynthesis]
1. 2 (2E,6E)-farnesyl diphosphate + NAD(P)H + H+ <=> squalene + 2 diphosphate + NAD(P)+ (EC 2.5.1.21; RXN-13162)
   enzyme: squalene synthase, encoded by EVM.TU.SUPERCONTIG_150.32, EVM.TU.SUPERCONTIG_150.33, EVM.TU.SUPERCONTIG_150.34
2. squalene + dioxygen + a reduced [NADPH-hemoprotein reductase] => (3S)-2,3-epoxy-2,3-dihydrosqualene + H2O + an oxidized [NADPH-hemoprotein reductase] (EC 1.14.14.17; SQUALENE-MONOOXYGENASE-RXN)
   enzyme: squalene,NADPH:oxygen oxidoreductase (2,3-epoxidizing), encoded by EVM.TU.SUPERCONTIG_129.68, EVM.TU.SUPERCONTIG_160.28
3. (3S)-2,3-epoxy-2,3-dihydrosqualene => cycloartenol (EC 5.4.99.8; CYCLOARTENOL-SYNTHASE-RXN)
   enzyme: cycloartenol synthase, encoded by EVM.TU.SUPERCONTIG_91.47, EVM.TU.SUPERCONTIG_91.50, EVM.TU.SUPERCONTIG_176.31
4. cycloartenol + 2 ferrocytochrome b5 + dioxygen + 2 H+ => 4α-hydroxymethyl,4β,14α-dimethyl-9β,19-cyclo-5α-cholest-24-en-3β-ol + 2 ferricytochrome b5 + H2O (EC 1.14.13; RXN-11946)
   no enzyme is linked to this step in the database
5. 4α-hydroxymethyl,4β,14α-dimethyl-9β,19-cyclo-5α-cholest-24-en-3β-ol + 2 ferrocytochrome b5 + dioxygen + 2 H+ => 4α-formyl,4β,14α-dimethyl-9β,19-cyclo-5α-cholest-24-en-3β-ol + 2 ferricytochrome b5 + 2 H2O (EC 1.14.13; RXN-11947)
   no enzyme is linked to this step in the database
6. 4α-formyl,4β,14α-dimethyl-9β,19-cyclo-5α-cholest-24-en-3β-ol + 2 ferrocytochrome b5 + dioxygen + H+ => 4α-carboxy,4β,14α-dimethyl-9β,19-cyclo-5α-cholest-24-en-3β-ol + 2 ferricytochrome b5 + H2O (EC 1.14.13; RXN-11948)
   no enzyme is linked to this step in the database
7. 4α-carboxy,4β,14α-dimethyl-9β,19-cyclo-5α-cholest-24-en-3β-ol + NAD+ => 4α,14α-dimethyl-9β,19-cyclo-5α-cholest-24-en-3-one + NADH + CO2 (EC 1.1.1; RXN-11949)
   no enzyme is linked to this step in the database
8. 2 H+ + 2 NADPH + 4α,14α-dimethyl-9β,19-cyclo-5α-cholest-24-en-3-one => 2 NADP+ + 2 4α,14α-dimethyl-9β,19-cyclo-5α-cholest-24-en-3β-ol (EC 1.1.1; RXN-11950)
   no enzyme is linked to this step in the database
9. 4α,14α-dimethyl-9β,19-cyclo-5α-cholest-24-en-3β-ol => 4α,14α-dimethyl-5α-cholesta-8,24-dien-3β-ol (EC 5.5.1; RXN-11876)
   no enzyme is linked to this step in the database
10. 4α,14α-dimethyl-5α-cholesta-8,24-dien-3β-ol + 3 dioxygen + 3 reduced [NADPH-hemoprotein reductase] => 4α-methyl-5α-cholesta-8,14,24-trien-3β-ol + formate + 4 H2O + 3 oxidized [NADPH-hemoprotein reductase] + H+ (EC 1.14.14.154; RXN-11881)
   no enzyme is linked to this step in the database
11. 4α-methyl-5α-cholesta-8,14,24-trien-3β-ol + NADPH + H+ => 4α-methyl-zymosterol + NADP+ (EC 1.3.1; RXN-11878)
   no enzyme is linked to this step in the database
12. 4α-methyl-zymosterol <=> 4α-methyl-5α-cholesta-7,24-dien-3β-ol (EC 5.3.3.5; RXN-11884)
   no enzyme is linked to this step in the database
13. 4α-methyl-5α-cholesta-7,24-dien-3β-ol + dioxygen + 2 ferrocytochrome b5 + 2 H+ => 4α-hydroxymethyl-5α-cholesta-7,24-dien-3β-ol + 2 ferricytochrome b5 + H2O (EC 1.14.13; RXN-11956)
   no enzyme is linked to this step in the database
14. 4α-hydroxymethyl-5α-cholesta-7,24-dien-3β-ol + dioxygen + 2 ferrocytochrome b5 + 2 H+ => 4α-formyl-5α-cholesta-7,24-dien-3β-ol + 2 ferricytochrome b5 + 2 H2O (EC 1.14.13; RXN-11957)
   no enzyme is linked to this step in the database
15. 4α-formyl-5α-cholesta-7,24-dien-3β-ol + dioxygen + 2 ferrocytochrome b5 + H+ => 4α-carboxy-5α-cholesta-7,24-dien-3β-ol + 2 ferricytochrome b5 + H2O (EC 1.14.13; RXN-11958)
   no enzyme is linked to this step in the database
16. 4α-carboxy-5α-cholesta-7,24-dien-3β-ol + NAD+ => 5α-cholesta-7,24-dien-3-one + NADH + CO2 (EC 1.1.1.eh; RXN-11959)
   no enzyme is linked to this step in the database
17. 2 H+ + 2 NADPH + 5α-cholesta-7,24-dien-3-one => 2 NADP+ + 2 5α-cholesta-7,24-dien-3β-ol (EC 1.1.1; RXN-11961)
   no enzyme is linked to this step in the database
18. 5α-cholesta-7,24-dien-3β-ol + 2 ferrocytochrome b5 + dioxygen + 2 H+ => 7-dehydrodesmosterol + 2 ferricytochrome b5 + 2 H2O (EC 1.14.19.20; RXN-11887)
   no enzyme is linked to this step in the database
19. 7-dehydrodesmosterol + NADPH + H+ => desmosterol + NADP+ (EC 1.3.1.21; RXN66-27)
   no enzyme is linked to this step in the database
20. desmosterol + NADPH + H+ => cholesterol + NADP+ (EC 1.3.1.72; RXN66-28)
   no enzyme is linked to this step in the database

Genes (8): EVM.TU.SUPERCONTIG_150.32, EVM.TU.SUPERCONTIG_150.33, EVM.TU.SUPERCONTIG_150.34, EVM.TU.SUPERCONTIG_129.68, EVM.TU.SUPERCONTIG_160.28, EVM.TU.SUPERCONTIG_91.47, EVM.TU.SUPERCONTIG_91.50, EVM.TU.SUPERCONTIG_176.31
